Glycerophospholipid metabolism in Acetobacterium dehalogenans DSM 11527
Subsystem of EMBL GEMs Acetobacterium dehalogenans DSM 11527, a genome-scale metabolic model of Acetobacterium dehalogenans DSM 11527. It holds 68 reactions and 13 genes.
The model file names no subsystems; reactions are grouped by the subsystem or pathway that their identifiers have in BiGG, VMH, KEGG or MetaCyc, so a group may be only a fragment of its pathway.

- 2-Acyl-sn-glycero-3-phosphoethanolamine (n-C12:0) + ATP + Dodecanoate (n-C12:0) => AMP + Phosphatidylethanolamine (didodecanoyl, n-C12:0) + Diphosphate in the cytosol. 2-acyl-glycerophospho-ethanolamine acyltransferase (n-C12:0), no gene assigned.
- 2-Acyl-sn-glycero-3-phosphoethanolamine (n-C14:1) + ATP + Tetradecenoate (n-C14:1) => AMP + Phosphatidylethanolamine (ditetradec-7-enoyl, n-C14:1) + Diphosphate in the cytosol. 2-acyl-glycerophospho-ethanolamine acyltransferase (n-C14:1), no gene assigned.
- Acetol + H+ + Nicotinamide adenine dinucleotide - reduced => (R)-Propane-1,2-diol + Nicotinamide adenine dinucleotide in the cytosol. Aldose reductase (acetol), encoded by WP_026394348.1.
- 1,2-Diacyl-sn-glycerol (dihexadecanoyl, n-C16:0) + ATP => ADP + H+ + 1,2-dihexadecanoyl-sn-glycerol 3-phosphate in the cytosol. Diacylglycerol kinase (n-C16:0) (EC 2.7.1.107), encoded by WP_026393133.1.
- CTP + H+ + 1,2-dihexadecanoyl-sn-glycerol 3-phosphate => CDP-1,2-dihexadecanoylglycerol + Diphosphate in the cytosol. CDP-diacylglycerol synthetase (n-C16:0) (EC 2.7.7.41), encoded by WP_026393165.1 or WP_051355982.1.
- CDP-1,2-dihexadecanoylglycerol + Glycerol 3-phosphate => CMP + H+ + Phosphatidylglycerophosphate (dihexadecanoyl, n-C16:0) in the cytosol. Phosphatidylglycerol synthase (n-C16:0) (EC 2.7.8.5), encoded by WP_026393173.1.
- H2O + Phosphatidylglycerophosphate (dihexadecanoyl, n-C16:0) => Phosphatidylglycerol (dihexadecanoyl, n-C16:0) + Phosphate in the cytosol. Phosphatidylglycerol phosphate phosphatase (n-C16:0) (EC 3.1.3.27), no gene assigned.
- CDP-1,2-dihexadecanoylglycerol + L-Serine => CMP + H+ + Phosphatidylserine (dihexadecanoyl, n-C16:0) in the cytosol. Phosphatidylserine syntase (n-C16:0) (EC 2.7.8.8), no gene assigned.
- H+ + Phosphatidylserine (dihexadecanoyl, n-C16:0) => CO2 + Phosphatidylethanolamine (dihexadecanoyl, n-C16:0) in the cytosol. Phosphatidylserine decarboxylase (n-C16:0) (EC 4.1.1.65), encoded by WP_084504979.1.
- 1,2-Diacyl-sn-glycerol (dihexadec-9-enoyl, n-C16:1) + ATP => ADP + H+ + 1,2-dihexadec-9-enoyl-sn-glycerol 3-phosphate in the cytosol. Diacylglycerol kinase (n-C16:1), encoded by WP_026393133.1.
- CTP + H+ + 1,2-dihexadec-9-enoyl-sn-glycerol 3-phosphate => CDP-1,2-dihexadec-9-enoylglycerol + Diphosphate in the cytosol. CDP-diacylglycerol synthetase (n-C16:1) (EC 2.7.7.41), encoded by WP_026393165.1 or WP_051355982.1.
- CDP-1,2-dihexadec-9-enoylglycerol + Glycerol 3-phosphate => CMP + H+ + Phosphatidylglycerophosphate (dihexadec-9-enoyl, n-C16:1) in the cytosol. Phosphatidylglycerol synthase (n-C16:1) (EC 2.7.8.5), encoded by WP_026393173.1.
- H2O + Phosphatidylglycerophosphate (dihexadec-9-enoyl, n-C16:1) => Phosphatidylglycerol (dihexadec-9-enoyl, n-C16:1) + Phosphate in the cytosol. Phosphatidylglycerol phosphate phosphatase (n-C16:1) (EC 3.1.3.27), no gene assigned.
- 1,2-Diacyl-sn-glycerol (dioctadec-11-enoyl, n-C18:1) + ATP => ADP + H+ + 1,2-dioctadec-11-enoyl-sn-glycerol 3-phosphate in the cytosol. Diacylglycerol kinase (n-C18:1), encoded by WP_026393133.1.
- CTP + H+ + 1,2-dioctadec-11-enoyl-sn-glycerol 3-phosphate => CDP-1,2-dioctadec-11-enoylglycerol + Diphosphate in the cytosol. CDP-diacylglycerol synthetase (n-C18:1) (EC 2.7.7.41), encoded by WP_026393165.1 or WP_051355982.1.
- CDP-1,2-dioctadec-11-enoylglycerol + Glycerol 3-phosphate => CMP + H+ + Phosphatidylglycerophosphate (dioctadec-11-enoyl, n-C18:1) in the cytosol. Phosphatidylglycerol synthase (n-C18:1) (EC 2.7.8.5), encoded by WP_026393173.1.
- H2O + Phosphatidylglycerophosphate (dioctadec-11-enoyl, n-C18:1) => Phosphatidylglycerol (dioctadec-11-enoyl, n-C18:1) + Phosphate in the cytosol. Phosphatidylglycerol phosphate phosphatase (n-C18:1) (EC 3.1.3.27), no gene assigned.
- CDP-1,2-dioctadec-11-enoylglycerol + L-Serine => CMP + H+ + Phosphatidylserine (dioctadec-11-enoyl, n-C18:1) in the cytosol. Phosphatidylserine syntase (n-C18:1) (EC 2.7.8.8), no gene assigned.
- H+ + Phosphatidylserine (dioctadec-11-enoyl, n-C18:1) => CO2 + Phosphatidylethanolamine (dioctadec-11-enoyl, n-C18:1) in the cytosol. Phosphatidylserine decarboxylase (n-C18:1) (EC 4.1.1.65), encoded by WP_084504979.1.
- 2-Acyl-sn-glycero-3-phosphoethanolamine (n-C16:0) + H2O => Sn-Glycero-3-phosphoethanolamine + H+ + Hexadecanoate (n-C16:0) in the cytosol. Lysophospholipase L2 (2-acylglycerophosphoethanolamine, n-C16:0) (EC 3.1.1.5), encoded by WP_051355760.1.
- Sn-Glycero-3-phosphoethanolamine + H2O => Ethanolamine + Glycerol 3-phosphate + H+ in the cytosol. Glycerophosphodiester phosphodiesterase (Glycerophosphoethanolamine) (EC 3.1.4.46), encoded by WP_026393690.1 or WP_084505002.1.
- Dodecanoyl-ACP (n-C12:0ACP) + Glycerol 3-phosphate => 1-dodecanoyl-sn-glycerol 3-phosphate + Acyl carrier protein in the cytosol. Glycerol-3-phosphate acyltransferase (C12:0) (EC 2.3.1.15), encoded by WP_026394765.1.
- 1-dodecanoyl-sn-glycerol 3-phosphate + Dodecanoyl-ACP (n-C12:0ACP) => Acyl carrier protein + 1,2-didodecanoyl-sn-glycerol 3-phosphate in the cytosol. 1-tetradecanoyl-sn-glycerol 3-phosphate O-acyltransferase (n-C12:0) (EC 2.3.1.51), no gene assigned.
- CTP + H+ + 1,2-didodecanoyl-sn-glycerol 3-phosphate => CDP-1,2-didodecanoylglycerol + Diphosphate in the cytosol. CDP-diacylglycerol synthetase (n-C12:0) (EC 2.7.7.41), encoded by WP_026393165.1 or WP_051355982.1.
- CDP-1,2-didodecanoylglycerol + Glycerol 3-phosphate => CMP + H+ + Phosphatidylglycerophosphate (didodecanoyl, n-C12:0) in the cytosol. Phosphatidylglycerol synthase (n-C12:0) (EC 2.7.8.5), encoded by WP_026393173.1.
- Glycerol 3-phosphate + Myristoyl-ACP (n-C14:0ACP) => 1-tetradecanoyl-sn-glycerol 3-phosphate + Acyl carrier protein in the cytosol. Glycerol-3-phosphate acyltransferase (C14:0) (EC 2.3.1.15), encoded by WP_026394765.1.
- 1-tetradecanoyl-sn-glycerol 3-phosphate + Myristoyl-ACP (n-C14:0ACP) => Acyl carrier protein + 1,2-ditetradecanoyl-sn-glycerol 3-phosphate in the cytosol. 1-tetradecanoyl-sn-glycerol 3-phosphate O-acyltransferase (n-C14:0) (EC 2.3.1.51), no gene assigned.
- CTP + H+ + 1,2-ditetradecanoyl-sn-glycerol 3-phosphate => CDP-1,2-ditetradecanoylglycerol + Diphosphate in the cytosol. CDP-diacylglycerol synthetase (n-C14:0) (EC 2.7.7.41), encoded by WP_026393165.1 or WP_051355982.1.
- CDP-1,2-ditetradecanoylglycerol + Glycerol 3-phosphate => CMP + H+ + Phosphatidylglycerophosphate (ditetradecanoyl, n-C14:0) in the cytosol. Phosphatidylglycerol synthase (n-C14:0), encoded by WP_026393173.1.
- H2O + Phosphatidylglycerophosphate (ditetradecanoyl, n-C14:0) => Phosphatidylglycerol (ditetradecanoyl, n-C14:0) + Phosphate in the cytosol. Phosphatidylglycerol phosphate phosphatase (n-C14:0), no gene assigned.
- Glycerol 3-phosphate + Palmitoyl-ACP (n-C16:0ACP) => 1-hexadecanoyl-sn-glycerol 3-phosphate + Acyl carrier protein in the cytosol. Glycerol-3-phosphate acyltransferase (C16:0) (EC 2.3.1.15), encoded by WP_026393184.1 or WP_026394765.1.
- 1-hexadecanoyl-sn-glycerol 3-phosphate + Palmitoyl-ACP (n-C16:0ACP) => Acyl carrier protein + 1,2-dihexadecanoyl-sn-glycerol 3-phosphate in the cytosol. 1-hexadecanoyl-sn-glycerol 3-phosphate O-acyltransferase (n-C16:0) (EC 2.3.1.51), no gene assigned.
- Glycerol 3-phosphate + Octadecanoyl-ACP (n-C18:0ACP) => 1-octadecanoyl-sn-glycerol 3-phosphate + Acyl carrier protein in the cytosol. Glycerol-3-phosphate acyltransferase (C18:0) (EC 2.3.1.15), encoded by WP_026393184.1 or WP_026394765.1.
- 1-octadecanoyl-sn-glycerol 3-phosphate + Octadecanoyl-ACP (n-C18:0ACP) => Acyl carrier protein + 1,2-dioctadecanoyl-sn-glycerol 3-phosphate in the cytosol. 1-octadecanoyl-sn-glycerol 3-phosphate O-acyltransferase (n-C18:0) (EC 2.3.1.51), no gene assigned.
- CTP + H+ + 1,2-dioctadecanoyl-sn-glycerol 3-phosphate => CDP-1,2-dioctadecanoylglycerol + Diphosphate in the cytosol. CDP-diacylglycerol synthetase (n-C18:0) (EC 2.7.7.41), encoded by WP_026393165.1 or WP_051355982.1.
- CDP-1,2-dioctadecanoylglycerol + L-Serine => CMP + H+ + Phosphatidylserine (dioctadecanoyl, n-C18:0) in the cytosol. Phosphatidylserine syntase (n-C18:0) (EC 2.7.8.8), no gene assigned.
- H+ + Phosphatidylserine (dioctadecanoyl, n-C18:0) => CO2 + Phosphatidylethanolamine (dioctadecanoyl, n-C18:0) in the cytosol. Phosphatidylserine decarboxylase (n-C18:0) (EC 4.1.1.65), encoded by WP_084504979.1.
- Glycerol 3-phosphate + Cis-octadec-11-enoyl-[acyl-carrier protein] (n-C18:1) => 1-octadec-11-enoyl-sn-glycerol 3-phosphate + Acyl carrier protein in the cytosol. Glycerol-3-phosphate acyltransferase (C18:1) (EC 2.3.1.15), encoded by WP_026393184.1 or WP_026394765.1.
- 1-octadec-11-enoyl-sn-glycerol 3-phosphate + Cis-octadec-11-enoyl-[acyl-carrier protein] (n-C18:1) => Acyl carrier protein + 1,2-dioctadec-11-enoyl-sn-glycerol 3-phosphate in the cytosol. 1-octadec-7-enoyl-sn-glycerol 3-phosphate O-acyltransferase (n-C18:1) (EC 2.3.1.51), no gene assigned.
- Glycerol 3-phosphate + Nicotinamide adenine dinucleotide <=> Dihydroxyacetone phosphate + H+ + Nicotinamide adenine dinucleotide - reduced in the cytosol. Glycerol-3-phosphate dehydrogenase (NAD) (EC 1.1.1.94), encoded by WP_026395532.1 or WP_026395750.1.
- 2-Acyl-sn-glycero-3-phosphoethanolamine (n-C18:0) + H2O => Sn-Glycero-3-phosphoethanolamine + H+ + Octadecanoate (n-C18:0) in the cytosol. Lysophospholipase L2 (2-acylglycerophosphoethanolamine, n-C18:0) (EC 3.1.1.5), encoded by WP_051355760.1.
- 2-Acyl-sn-glycero-3-phosphoethanolamine (n-C18:1) + H2O => Sn-Glycero-3-phosphoethanolamine + H+ + Octadecenoate (n-C18:1) in the cytosol. Lysophospholipase L2 (2-acylglycerophosphoethanolamine, n-C18:1), no gene assigned.
- 2-Acyl-sn-glycero-3-phosphoglycerol (n-C14:0) + H2O => Glycerophosphoglycerol + H+ + Tetradecanoate (n-C14:0) in the cytosol. Lysophospholipase L2 (2-acylglycerophosphoglycerol, n-C14:0), no gene assigned.
- Glycerophosphoglycerol + H2O => Glycerol + Glycerol 3-phosphate + H+ in the cytosol. Glycerophosphodiester phosphodiesterase (Glycerophosphoglycerol) (EC 3.1.4.46), encoded by WP_084505002.1.
- 2-Acyl-sn-glycero-3-phosphoethanolamine (n-C14:0) + ATP + Tetradecanoate (n-C14:0) => AMP + Phosphatidylethanolamine (ditetradecanoyl, n-C14:0) + Diphosphate in the cytosol. 2-acyl-glycerophospho-ethanolamine acyltransferase (n-C14:0), no gene assigned.
- H2O + Phosphatidylglycerophosphate (didodecanoyl, n-C12:0) => Phosphatidylglycerol (didodecanoyl, n-C12:0) + Phosphate in the periplasm. Phosphatidylglycerol phosphate phosphatase (periplasm, n-C14:0) (EC 3.1.3.27), no gene assigned.
- H2O + Phosphatidylglycerol (didodecanoyl, n-C12:0) => 1-Acyl-sn-glycero-3-phosphoglycerol (n-C12:0) + Dodecanoate (n-C12:0) + H+ in the periplasm. Phospholipase A2 (phosphatidylglycerol, n-C12:0) (periplasm), no gene assigned.
- 1-Acyl-sn-glycero-3-phosphoglycerol (n-C12:0) + H2O => Dodecanoate (n-C12:0) + Glycerophosphoglycerol + H+ in the periplasm. Lysophospholipase L1 (2-acylglycerophosphoglycerol, n-C12:0) (periplasm), no gene assigned.
- H2O + Phosphatidylglycerophosphate (ditetradecanoyl, n-C14:0) => Phosphatidylglycerol (ditetradecanoyl, n-C14:0) + Phosphate in the periplasm. Phosphatidylglycerol phosphate phosphatase (periplasm, n-C14:0), no gene assigned.
- H2O + Phosphatidylglycerol (ditetradecanoyl, n-C14:0) => 2-Acyl-sn-glycero-3-phosphoglycerol (n-C14:0) + H+ + Tetradecanoate (n-C14:0) in the periplasm. Phospholipase A1 (phosphatidylglycerol, n-C14:0) (periplasm), no gene assigned.
- H2O + Phosphatidylglycerophosphate (dihexadecanoyl, n-C16:0) => Phosphatidylglycerol (dihexadecanoyl, n-C16:0) + Phosphate in the periplasm. Phosphatidylglycerol phosphate phosphatase (periplasm, n-C16:0) (EC 3.1.3.27), no gene assigned.
- 2 Phosphatidylglycerol (dihexadecanoyl, n-C16:0) <=> Cardiolipin (tetrahexadecanoyl, n-C16:0) + Glycerol in the periplasm. Cardiolipin synthase (periplasmic, n-C16:0), no gene assigned.
- Cardiolipin (tetrahexadecanoyl, n-C16:0) + H2O => H+ + 1,2-dihexadecanoyl-sn-glycerol 3-phosphate + Phosphatidylglycerol (dihexadecanoyl, n-C16:0) in the periplasm. Cardiolipin hydrolase (periplasm, n-C16:0), no gene assigned.
- H2O + 1,2-dihexadecanoyl-sn-glycerol 3-phosphate => 1,2-Diacyl-sn-glycerol (dihexadecanoyl, n-C16:0) + Phosphate in the periplasm. Phosphatidate phosphatase (periplasmic, n-C16:0) (EC 3.1.3.4), no gene assigned.
- 2 Phosphatidylglycerol (dihexadec-9-enoyl, n-C16:1) <=> Cardiolipin (tetrahexadec-9-enoyl, n-C16:1) + Glycerol in the periplasm. Cardiolipin synthase (periplasmic, n-C16:1), no gene assigned.
- Cardiolipin (tetrahexadec-9-enoyl, n-C16:1) + H2O => H+ + 1,2-dihexadec-9-enoyl-sn-glycerol 3-phosphate + Phosphatidylglycerol (dihexadec-9-enoyl, n-C16:1) in the periplasm. Cardiolipin hydrolase (periplasm, n-C16:1), no gene assigned.
- H2O + 1,2-dihexadec-9-enoyl-sn-glycerol 3-phosphate => 1,2-Diacyl-sn-glycerol (dihexadec-9-enoyl, n-C16:1) + Phosphate in the periplasm. Phosphatidate phosphatase (periplasmic, n-C16:1), no gene assigned.
- 2 Phosphatidylglycerol (dioctadec-11-enoyl, n-C18:1) <=> Cardiolipin (tetraoctadec-11-enoyl, n-C18:1) + Glycerol in the periplasm. Cardiolipin synthase (periplasmic, n-C18:1), no gene assigned.
- Cardiolipin (tetraoctadec-11-enoyl, n-C18:1) + H2O => H+ + 1,2-dioctadec-11-enoyl-sn-glycerol 3-phosphate + Phosphatidylglycerol (dioctadec-11-enoyl, n-C18:1) in the periplasm. Cardiolipin hydrolase (periplasm, n-C18:1), no gene assigned.
- H2O + 1,2-dioctadec-11-enoyl-sn-glycerol 3-phosphate => 1,2-Diacyl-sn-glycerol (dioctadec-11-enoyl, n-C18:1) + Phosphate in the periplasm. Phosphatidate phosphatase (periplasmic, n-C18:1), no gene assigned.
- H2O + Phosphatidylglycerophosphate (dihexadec-9-enoyl, n-C16:1) => Phosphatidylglycerol (dihexadec-9-enoyl, n-C16:1) + Phosphate in the periplasm. Phosphatidylglycerol phosphate phosphatase (periplasm, n-C16:1) (EC 3.1.3.27), no gene assigned.
- H2O + Phosphatidylglycerophosphate (dioctadec-11-enoyl, n-C18:1) => Phosphatidylglycerol (dioctadec-11-enoyl, n-C18:1) + Phosphate in the periplasm. Phosphatidylglycerol phosphate phosphatase (periplasm, n-C18:1) (EC 3.1.3.27), no gene assigned.
- H2O + Phosphatidylethanolamine (didodecanoyl, n-C12:0) => 2-Acyl-sn-glycero-3-phosphoethanolamine (n-C12:0) + Dodecanoate (n-C12:0) + H+ in the periplasm. Phospholipase A1 (phosphatidylethanolamine, n-C12:0) (periplasm), no gene assigned.
- H2O + Phosphatidylethanolamine (ditetradecanoyl, n-C14:0) => 2-Acyl-sn-glycero-3-phosphoethanolamine (n-C14:0) + H+ + Tetradecanoate (n-C14:0) in the periplasm. Phospholipase A1 (phosphatidylethanolamine, n-C14:0) (periplasm), no gene assigned.
- H2O + Phosphatidylethanolamine (ditetradec-7-enoyl, n-C14:1) => 2-Acyl-sn-glycero-3-phosphoethanolamine (n-C14:1) + H+ + Tetradecenoate (n-C14:1) in the periplasm. Phospholipase A1 (phosphatidylethanolamine, n-C14:1) (periplasm), no gene assigned.
- H2O + Phosphatidylethanolamine (dihexadecanoyl, n-C16:0) => 2-Acyl-sn-glycero-3-phosphoethanolamine (n-C16:0) + H+ + Hexadecanoate (n-C16:0) in the periplasm. Phospholipase A1 (phosphatidylethanolamine, n-C16:0) (periplasm) (EC 3.1.1.32), no gene assigned.
- H2O + Phosphatidylethanolamine (dioctadecanoyl, n-C18:0) => 2-Acyl-sn-glycero-3-phosphoethanolamine (n-C18:0) + H+ + Octadecanoate (n-C18:0) in the periplasm. Phospholipase A1 (phosphatidylethanolamine, n-C18:0) (periplasm) (EC 3.1.1.32), no gene assigned.
- H2O + Phosphatidylethanolamine (dioctadec-11-enoyl, n-C18:1) => 2-Acyl-sn-glycero-3-phosphoethanolamine (n-C18:1) + H+ + Octadecenoate (n-C18:1) in the periplasm. Phospholipase A1 (phosphatidylethanolamine, n-C18:1) (periplasm), no gene assigned.